L-serine biosynthesis in Methanosphaera stadtmanae DSM 3091

Class: Amino-acid biosynthesis. Proteins placed by automatic annotation (unreviewed entries).

Sub-pathway: L-serine from 3-phospho-D-glycerate
Step 1 of 3: phosphoglycerate dehydrogenase (EC 1.1.1.95). Genes: serA (Msp_1145, Q2NF77)
  (2R)-3-phosphoglycerate + NAD(+) = 3-phosphooxypyruvate + NADH + H(+) [RHEA:12641]

Not placed at a step:
Other members. Genes: Msp_1096 (Q2NFC4)
